Purine and Pyrimidine Biosynthesis in Bhargavaea cecembensis DSE10
Subsystem of EMBL GEMs Bhargavaea cecembensis DSE10, a genome-scale metabolic model of Bhargavaea cecembensis DSE10. It holds 18 reactions and 21 genes.
The model file names no subsystems; reactions are grouped by the subsystem or pathway that their identifiers have in BiGG, VMH, KEGG or MetaCyc, so a group may be only a fragment of its pathway.

1. Adenylosuccinate synthase (ADSS), EC 6.3.4.4
   L-Aspartate + GTP + IMP -> N6-(1,2-Dicarboxyethyl)-AMP + GDP + 2 H+ + Phosphate  (cytosol)
   Genes: WP_008300424.1

2. Adenylsuccinate lyase (ADSL1r), EC 4.3.2.2
   N6-(1,2-Dicarboxyethyl)-AMP <-> AMP + Fumarate  (cytosol)
   Genes: WP_008299993.1

3. Adenylosuccinate lyase (ADSL2r), EC 4.3.2.2
   (S)-2-[5-Amino-1-(5-phospho-D-ribosyl)imidazole-4-carboxamido]succinate <-> 5-Amino-1-(5-Phospho-D-ribosyl)imidazole-4-carboxamide + Fumarate  (cytosol)
   Genes: WP_008299993.1

4. Phosphoribosylaminoimidazolecarboxamide formyltransferase (AICART), EC 2.1.2.3
   10-Formyltetrahydrofolate + 5-Amino-1-(5-Phospho-D-ribosyl)imidazole-4-carboxamide <-> 5-Formamido-1-(5-phospho-D-ribosyl)imidazole-4-carboxamide + 5,6,7,8-Tetrahydrofolate  (cytosol)
   Genes: WP_008300003.1

5. Phosphoribosylglycinamide formyltransferase (GARFT), EC 2.1.2.2
   10-Formyltetrahydrofolate + N1-(5-Phospho-D-ribosyl)glycinamide <-> N2-Formyl-N1-(5-phospho-D-ribosyl)glycinamide + H+ + 5,6,7,8-Tetrahydrofolate  (cytosol)
   Genes: WP_008300002.1

6. Aspartate carbamoyltransferase (ASPCT), EC 2.1.3.2
   L-Aspartate + Carbamoyl phosphate -> N-Carbamoyl-L-aspartate + H+ + Phosphate  (cytosol)
   Genes: WP_008297298.1

7. Dihydroorotase (DHORTS), EC 3.5.2.3
   (S)-Dihydroorotate + H2O <-> N-Carbamoyl-L-aspartate + H+  (cytosol)
   Genes: WP_008297296.1

8. CTP synthase (glutamine) (CTPS2), EC 6.3.4.2
   ATP + L-Glutamine + H2O + UTP -> ADP + CTP + L-Glutamate + 2 H+ + Phosphate  (cytosol)
   Genes: WP_008296626.1 or WP_008297473.1

9. Dihydroorotic acid (menaquinone-8) (DHORD5)
   (S)-Dihydroorotate + Menaquinone 8 -> Menaquinol 8 + Orotate  (cytosol)
   Genes: WP_008298739.1 and WP_008298741.1

10. Orotate phosphoribosyltransferase (ORPT), EC 2.4.2.10
   Orotidine 5'-phosphate + Diphosphate <-> Orotate + 5-Phospho-alpha-D-ribose 1-diphosphate  (cytosol)
   Genes: WP_035001302.1

11. Glutamine phosphoribosyldiphosphate amidotransferase (GLUPRT), EC 2.4.2.14
   L-Glutamine + H2O + 5-Phospho-alpha-D-ribose 1-diphosphate -> L-Glutamate + Diphosphate + 5-Phospho-beta-D-ribosylamine  (cytosol)
   Genes: WP_035002246.1

12. Phosphoribosylglycinamide synthase (PRAGSr), EC 6.3.4.13
   ATP + Glycine + 5-Phospho-beta-D-ribosylamine <-> ADP + N1-(5-Phospho-D-ribosyl)glycinamide + H+ + Phosphate  (cytosol)
   Genes: WP_008300004.1

13. Dihydoorotic acid dehydrogenase  irreversible (DHORDi), EC 1.3.99.11
   (S)-Dihydroorotate + O2 -> Hydrogen peroxide + Orotate  (cytosol)
   Genes: WP_008297291.1 and WP_008297292.1

14. IMP dehydrogenase (IMPD), EC 1.1.1.205
   H2O + IMP + NAD+ -> H+ + NADH + Xanthosine 5'-phosphate  (cytosol)
   Genes: WP_008301493.1

15. GMP synthase (GMPS2), EC 6.3.5.2
   ATP + L-Glutamine + H2O + Xanthosine 5'-phosphate -> AMP + L-Glutamate + GMP + 2 H+ + Diphosphate  (cytosol)
   Genes: WP_008299987.1 or WP_035002172.1

16. Guanylate kinase  GMPdATP (GK2), EC 2.7.4.8
   DATP + GMP <-> DADP + GDP  (cytosol)
   Genes: WP_008297281.1

17. Orotidine-5'-phosphate decarboxylase (OMPDC), EC 4.1.1.23
   H+ + Orotidine 5'-phosphate -> CO2 + UMP  (cytosol)
   Genes: WP_008297289.1

18. Phosphoribosylaminoimidazolesuccinocarboxamide synthase (PRASCSi), EC 6.3.2.6
   5-amino-1-(5-phospho-D-ribosyl)imidazole-4-carboxylate + L-Aspartate + ATP -> (S)-2-[5-Amino-1-(5-phospho-D-ribosyl)imidazole-4-carboxamido]succinate + ADP + H+ + Phosphate  (cytosol)
   Genes: WP_008297579.1